A KEGG organism pathway
Organism: Celeribacter baekdonensis (Prokaryotes > Bacteria > Alphaproteobacteria > Celeribacter)
Derived from the reference map by orthology, which does not show that the pathway is active here.
Only part of this genome's gene assignments is listed here.

Genes:
* DA792_20390: DNA polymerase I [K02335; EC 2.7.7.7]
* mutY (DA792_17845): A/G-specific adenine glycosylase [K03575; EC 3.2.2.31]
* recJ (DA792_04600): single-stranded-DNA-specific exonuclease [K07462; EC 3.1.-.-]
* DA792_16130: DNA-formamidopyrimidine glycosylase [K10563; EC 3.2.2.23, 4.2.99.18]
* nth (DA792_20380): endonuclease III [K10773; EC 3.2.2.-, 4.2.99.18]
* DA792_18555: uracil-DNA glycosylase [K21929; EC 3.2.2.27]

This pathway is Base excision repair - Celeribacter baekdonensis.
KEGG pathway cbak03410
Class: Genetic Information Processing > Replication and repair

Base excision repair (BER) is the predominant DNA damage repair pathway for the processing of small base lesions, derived from oxidation and alkylation damages. BER is normally defined as DNA repair initiated by lesion-specific DNA glycosylases and completed by either of the two sub-pathways: short-patch BER where only one nucleotide is replaced and long-patch BER where 2-13 nucleotides are replaced. Each sub-pathway of BER relies on the formation of protein complexes that assemble at the site of the DNA lesion and facilitate repair in a coordinated fashion. This process of complex formation appears to provide an increase in specificity and efficiency to the BER pathway, thereby facilitating the maintenance of genome integrity by preventing the accumulation of highly toxic repair intermediates.
